Biotin metabolism - Phaeobacter bryozoorum
KEGG pathway pbrz00780
Organism: Phaeobacter bryozoorum (Prokaryotes > Bacteria > Alphaproteobacteria > Phaeobacter)
Genes are placed on KEGG's reference pathway by orthology. The organism may not use every step.
Only part of this genome's gene assignments is listed here.
Class: Metabolism > Metabolism of cofactors and vitamins

Reactions:
* Malonyl-[acp] methyl ester => 3-Ketoglutaryl-[acp] methyl ester. Malonyl-[acp] methyl ester + Malonyl-[acyl-carrier protein] <=> 3-Ketoglutaryl-[acp] methyl ester + CO2 + Acyl-carrier protein (R10115, EC 2.3.1.179, 2.3.1.41). Catalysed by 3-oxoacyl-[acyl-carrier-protein] synthase I: fabB (ACEQPH_16155); 3-oxoacyl-[acyl-carrier-protein] synthase II: fabF (ACEQPH_09325).
* Glutaryl-[acp] methyl ester => 3-Ketopimeloyl-[acp] methyl ester. Glutaryl-[acp] methyl ester + Malonyl-[acyl-carrier protein] <=> 3-Ketopimeloyl-[acp] methyl ester + CO2 + Acyl-carrier protein (R10119, EC 2.3.1.179, 2.3.1.41). Catalysed by 3-oxoacyl-[acyl-carrier-protein] synthase I: fabB; 3-oxoacyl-[acyl-carrier-protein] synthase II: fabF.

Modules complete in this genome:
* Pimeloyl-ACP biosynthesis, BioC-BioH pathway, malonyl-ACP => pimeloyl-ACP (M00572)
